# Mannose type O-glycan biosynthesis - Streptomyces rapamycinicus
KEGG pathway src00515
Organism: Streptomyces rapamycinicus (Prokaryotes > Bacteria > Actinomycetota > Streptomyces)
Derived from the reference map by orthology, which does not show that the pathway is active here.
Class: Metabolism > Glycan biosynthesis and metabolism

## Reactions
* Dolichyl phosphate D-mannose + [Protein]-L-serine => (Man)1 (Ser/Thr)1. Dolichyl phosphate D-mannose + [Protein]-L-serine <=> Dolichyl phosphate + G13027 (R07620, EC 2.4.1.109). Catalysed by dolichyl-phosphate-mannose-protein mannosyltransferase: M271_19765.
